Coenzyme A biosynthesis in Streptomyces calidiresistens

Class: Cofactor biosynthesis. Proteins placed by automatic annotation (unreviewed entries).

Sub-pathway: CoA from (R)-pantothenate
Step 1 of 5: pantothenate kinase (EC 2.7.1.33). Genes: coaX (FOE67_23980, A0A7W3T7P8), coaA (FOE67_10770, A0A7W3XWK7)
  (R)-pantothenate + ATP = (R)-4'-phosphopantothenate + ADP + H(+) [RHEA:16373]
Step 3 of 5: phosphopantothenoylcysteine decarboxylase (EC 4.1.1.36); phosphopantothenate--cysteine ligase (CTP) (EC 6.3.2.5). Genes: coaBC (FOE67_11955, A0A7W3T3Z5)
  N-[(R)-4-phosphopantothenoyl]-L-cysteine + H(+) = (R)-4'-phosphopantetheine + CO2 [RHEA:16793]
  (R)-4'-phosphopantothenate + L-cysteine + CTP = N-[(R)-4-phosphopantothenoyl]-L-cysteine + CMP + diphosphate + H(+) [RHEA:19397]
Step 4 of 5: pantetheine-phosphate adenylyltransferase (EC 2.7.7.3). Genes: coaD (FOE67_14315, A0A7W3T4A8)
  (R)-4'-phosphopantetheine + ATP + H(+) = 3'-dephospho-CoA + diphosphate [RHEA:19801]
Step 5 of 5: dephospho-CoA kinase (EC 2.7.1.24). Genes: coaE (FOE67_18930, A0A7W3T6G2)
  3'-dephospho-CoA + ATP = ADP + CoA + H(+) [RHEA:18245]
